A KEGG organism pathway
Organism: Kwoniella dendrophila (Eukaryotes > Fungi > Basidiomycetes > Tremellomycetes)
The steps and any description are KEGG's general ones. This genome's genes are matched to them by orthology.

Genes:
- L201_006809 (91097478): DNA polymerase lambda [K03512; EC 2.7.7.7, 4.2.99.-]
- L201_001982 (91092654): flap endonuclease-1 [K04799; EC 3.1.-.-]
- L201_000688 (91091360): DNA ligase 4 [K10777; EC 6.5.1.1]
- L201_007888 (91098556): DNA ligase 4 [K10777; EC 6.5.1.1]
- L201_006627 (91097296): ATP-dependent DNA helicase 2 subunit 1 [K10884]

This pathway is Non-homologous end-joining - Kwoniella dendrophila.
KEGG pathway kep03450
Class: Genetic Information Processing > Replication and repair

Nonhomologous end joining (NHEJ) eliminates DNA double-strand breaks (DSBs) by direct ligation. NHEJ involves binding of the KU heterodimer to double-stranded DNA ends, recruitment of DNA-PKcs (MRX complex in yeast), processing of ends, and recruitment of the DNA ligase IV (LIG4)-XRCC4 complex, which brings about ligation. A recent study shows that bacteria accomplish NHEJ using just two proteins (Ku and DNA ligase), whereas eukaryotes require many factors. NHEJ repairs DSBs at all stages of the cell cycle, bringing about the ligation of two DNA DSBs without the need for sequence homology, and so is error-prone.
